L-lysine biosynthesis via DAP pathway in Leptospira johnsonii

Class: Amino-acid biosynthesis. Proteins placed by automatic annotation (unreviewed entries).

Sub-pathway: (S)-tetrahydrodipicolinate from L-aspartate
Step 1 of 4: aspartate kinase (EC 2.7.2.4). Genes: lysC (LPTSP1_32450, A0A2P2D6N6)
  L-aspartate + ATP = 4-phospho-L-aspartate + ADP [RHEA:23776]
Step 3 of 4: 4-hydroxy-tetrahydrodipicolinate synthase (EC 4.3.3.7). Genes: dapA (LPTSP1_17140, A0A2P2D259)
  L-aspartate 4-semialdehyde + pyruvate = (2S,4S)-4-hydroxy-2,3,4,5-tetrahydrodipicolinate + H2O + H(+) [RHEA:34171]
Step 4 of 4: 4-hydroxy-tetrahydrodipicolinate reductase (EC 1.17.1.8). Genes: dapB (LPTSP1_17130, A0A2P2D227)
  (S)-2,3,4,5-tetrahydrodipicolinate + NADP(+) + H2O = (2S,4S)-4-hydroxy-2,3,4,5-tetrahydrodipicolinate + NADPH + H(+) [RHEA:35331]
  (S)-2,3,4,5-tetrahydrodipicolinate + NAD(+) + H2O = (2S,4S)-4-hydroxy-2,3,4,5-tetrahydrodipicolinate + NADH + H(+) [RHEA:35323]

Sub-pathway: LL-2,6-diaminopimelate from (S)-tetrahydrodipicolinate (aminotransferase route)
Step 1 of 1: LL-diaminopimelate aminotransferase (EC 2.6.1.83). Genes: dapL (LPTSP1_00810, A0A2P2CXH5)
  (2S,6S)-2,6-diaminopimelate + 2-oxoglutarate = (S)-2,3,4,5-tetrahydrodipicolinate + L-glutamate + H2O + H(+) [RHEA:23988]

Sub-pathway: DL-2,6-diaminopimelate from LL-2,6-diaminopimelate
Step 1 of 1: diaminopimelate epimerase (EC 5.1.1.7). Genes: dapF (LPTSP1_27800, A0A2P2D551)
  (2S,6S)-2,6-diaminopimelate = meso-2,6-diaminopimelate [RHEA:15393]

Not placed at a step:
Other members. Genes: asd (LPTSP1_34350, A0A2P2D6Z4)
